# Cationic antimicrobial peptide (CAMP) resistance - Sphingobium amiense
KEGG pathway sami01503
Organism: Sphingobium amiense (Prokaryotes > Bacteria > Alphaproteobacteria > Sphingobium)
Projected from a reference pathway through KEGG orthologs, so not all of it need apply to this organism.
Class: Human Diseases > Drug resistance: antimicrobial

Cationic antimicrobial peptides (CAMPs) play an important role in host defense against microbial infection and are key components of the innate immune response. These are found among all classes of life ranging from prokaryotes to humans. In addition to the natural peptides, thousands of synthetic variants have been produced. CAMPs weaken the integrity of the bacterial inner and outer membranes and subsequently kill bacterial cells. On the other hand, bacteria have developed a number of mechanisms against CAMPs. These resistance mechanisms include decreased affinity to CAMPs by substitution of anionic cell surface constituents with cationic molecules; biosynthesis and crosslinking of cell envelope components; external trapping mechanisms that bind or neutralize the CAMPs by direct secretion of proteins, or the release of CAMPs binding molecules from the host cell surface; membrane efflux pumps; and production of peptidases.

Interactions and regulation (reference wiring, genes placed by orthology)
* SAMIE_1008080 [acrA] group (SAMIE_1008080 [acrA], SAMIE_1011260 [acrA], SAMIE_1020310 [acrA], SAMIE_1027750 [acrA], SAMIE_1029970 [acrA]) binds SAMIE_1008090 [acrB] group (SAMIE_1008090 [acrB], SAMIE_1011270 [acrB], SAMIE_1020300 [acrB], SAMIE_1027760 [acrB], SAMIE_1029960 [acrB]).
* The complex of SAMIE_1008080 [acrA] group + SAMIE_1008090 [acrB] group binds SAMIE_1011230 [tolC]/SAMIE_1018560 [tolC].

Genes
* SAMIE_1035540: N-acetylmuramoyl-L-alanine amidase [K01448; EC 3.5.1.28]
* SAMIE_1020540: PDZ domain-containing protein [K04771; EC 3.4.21.107]
* SAMIE_1034350: serine protease [K04771; EC 3.4.21.107]
* SAMIE_3001610: protease [K04771; EC 3.4.21.107]
* SAMIE_1000020: peptidylprolyl isomerase [K03767; EC 5.2.1.8]
* SAMIE_1034260: peptidylprolyl isomeras [K03767; EC 5.2.1.8]
* SAMIE_1008080: efflux RND transporter periplasmic adaptor subunit [K03585]
* SAMIE_1011260: efflux RND transporter periplasmic adaptor subunit [K03585]
* SAMIE_1020310: efflux RND transporter periplasmic adaptor subunit [K03585]
* SAMIE_1027750: efflux RND transporter periplasmic adaptor subunit [K03585]
* SAMIE_1029970: efflux RND transporter periplasmic adaptor subunit [K03585]
* SAMIE_1008090: multidrug efflux RND transporter permease subunit [K18138]
* SAMIE_1011270: AcrB/AcrD/AcrF family protein [K18138]
* SAMIE_1020300: AcrB/AcrD/AcrF family protein [K18138]
* SAMIE_1027760: AcrB/AcrD/AcrF family protein [K18138]
* SAMIE_1029960: hydrophobe/amphiphile efflux-1 family RND transporter [K18138]
* SAMIE_1011230: channel protein TolC [K12340]
* SAMIE_1018560: membrane protein [K12340]
* SAMIE_1006460: bifunctional lysylphosphatidylglycerol flippase/synthetase MprF [K14205; EC 2.3.2.3]
* SAMIE_3001700: bifunctional lysylphosphatidylglycerol flippase/synthetase [K14205; EC 2.3.2.3]
